Corallococcus interemptor YZPH-2

Carbohydrate-active enzymes of this genome, by CAZy family (locus or protein name [GenBank protein]).
Taxonomy ID: 2316720
Lineage: cellular organisms; Bacteria; Pseudomonadati; Myxococcota; Myxococcia; Myxococcales; Cystobacterineae; Myxococcaceae; Corallococcus
Glycoside Hydrolases (GH) in 73 proteins; GlycosylTransferases (GT) in 78 proteins; Polysaccharide Lyases (PL) in 4 proteins; Carbohydrate Esterases (CE) in 4 proteins; Auxiliary Activitys (AA) in 1 proteins; Carbohydrate-Binding Modules (CBM) in 47 proteins

GH1 (2): NR800_22355 [XHF15990.1]; NR800_08840 [XHF20615.1]
GH3 (1): NR800_23600 (NagZ) [XHF16227.1]
GH13 (10): NR800_29695 [XHF17359.1]; NR800_30505 (TreZ) [XHF17513.1]; NR800_35600 (TreY) [XHF18487.1]; NR800_10360 (TreS) [XHF20904.1]; NR800_10355 [XHF20903.1]; NR800_29630 [XHF17347.1]; NR800_15075 [XHF22459.1]; NR800_17360 (fragment) [XHF22213.1]; NR800_22100 [XHF15947.1]; NR800_17355 (fragment) [XHF22212.1]
GH13+CBM20 (1): NR800_03415 [XHF19579.1]
GH15 (3): NR800_19995 [XHF15544.1]; NR800_09215 [XHF20687.1]; NR800_28220 [XHF17095.1]
GH16 (2): NR800_08815 [XHF20610.1]; NR800_36410 [XHF18642.1]
GH16+CBM61 (1): NR800_07780 [XHF20413.1]
GH18 (1): NR800_06725 [XHF20211.1]
GH19 (1): NR800_06285 [XHF20127.1]
GH23 (10): NR800_13315 [XHF21467.1]; NR800_36660 [XHF18691.1]; NR800_12655 [XHF21341.1]; NR800_12145 [XHF21245.1]; NR800_05135 [XHF19911.1]; NR800_17630 [XHF22263.1]; NR800_22750 [XHF16063.1]; NR800_34965 [XHF18364.1]; NR800_08535 [XHF20554.1]; NR800_05035 [XHF19891.1]
GH23+CBM50+CBM50+CBM50 (1): NR800_19120 [XHF15382.1]
GH30+CBM13 (1): NR800_14305 [XHF21645.1]
GH31 (1): NR800_01325 [XHF19192.1]
GH43 (2): NR800_04805 [XHF19847.1]; NR800_21960 [XHF15921.1]
GH44 (1): NR800_27755 [XHF17006.1]
GH46 (1): NR800_20765 [XHF15694.1]
GH57 (2): NR800_13790 [XHF21551.1]; NR800_35155 [XHF18402.1]
GH77 (2): NR800_30400 [XHF17493.1]; NR800_23070 [XHF16127.1]
GH88 (1): NR800_25955 [XHF16675.1]
GH114 (1): NR800_04730 [XHF19832.1]
GH119+CBM25+CBM25+CBM20 (1): NR800_36510 [XHF18661.1]
GH123 (4): NR800_00575 [XHF19051.1]; NR800_28385 [XHF17126.1]; NR800_10580 (fragment) [XHF20948.1]; NR800_15360 [XHF21839.1]
GH128 (1): NR800_36040 [XHF18571.1]
GH133 (1): NR800_04105 [XHF19710.1]
GH158 (1): NR800_17215 [XHF22184.1]
GH171 (1): NR800_07885 [XHF20432.1]
GH186 (1): NR800_08000 [XHF20453.1]
GHnc (2): NR800_20350 [XHF15613.1]; NR800_36470 [XHF18653.1]
GT1 (7): NR800_10680 [XHF20967.1]; NR800_26175 [XHF16719.1]; NR800_05605 [XHF19998.1]; NR800_05595 [XHF19996.1]; NR800_10630 [XHF20957.1]; NR800_36945 [XHF18745.1]; NR800_34605 [XHF18292.1]
GT2 (17): NR800_19380 [XHF15430.1]; NR800_11680 [XHF21155.1]; NR800_11780 [XHF21174.1]; NR800_27745 [XHF17004.1]; NR800_00700 [XHF22624.1]; NR800_16815 [XHF22110.1]; NR800_12610 [XHF21334.1]; NR800_05610 [XHF19999.1]; NR800_24570 [XHF16412.1]; NR800_03075 [XHF19520.1]; NR800_32915 [XHF17964.1]; NR800_08010 (MdoH) [XHF20455.1]; NR800_12620 [XHF21336.1]; NR800_17530 [XHF22243.1]; NR800_27670 [XHF16989.1]; NR800_12585 [XHF21329.1]; NR800_37705 [XHF18886.1]
GT4 (30): NR800_21730 [XHF15878.1]; NR800_17665 [XHF22270.1]; NR800_13615 [XHF21520.1]; NR800_03110 (fragment) [XHF19527.1]; NR800_03105 [XHF19526.1]; NR800_29125 [XHF17258.1]; NR800_32925 [XHF17966.1]; NR800_21890 [XHF15908.1]; NR800_04245 [XHF19737.1]; NR800_16795 [XHF22106.1]; NR800_17660 [XHF22269.1]; NR800_32955 [XHF22598.1]; NR800_09255 (fragment) [XHF20695.1]; NR800_32945 [XHF17969.1]; NR800_14105 [XHF21608.1]; NR800_17650 [XHF22267.1]; NR800_27700 [XHF16995.1]; NR800_32960 [XHF17971.1]; NR800_04250 (ExoP) [XHF19738.1]; NR800_02645 [XHF19440.1]; NR800_12570 [XHF22435.1]; NR800_32930 [XHF17967.1]; NR800_27735 [XHF17002.1]; NR800_32940 [XHF22597.1]; NR800_29165 [XHF17264.1]; NR800_36325 [XHF18625.1]; NR800_13800 (fragment) [XHF21553.1]; NR800_29170 [XHF17265.1]; NR800_00865 [XHF19108.1]; NR800_14110 (fragment) [XHF22449.1]
GT4+GT4 (2): NR800_00860 [XHF19107.1]; NR800_12605 [XHF21333.1]
GT5 (1): NR800_34010 (GlgA) [XHF18175.1]
GT9 (1): NR800_03135 [XHF19532.1]
GT19 (1): NR800_03080 (LpxB) [XHF19521.1]
GT20 (1): NR800_33740 [XHF18122.1]
GT21 (2): NR800_36710 [XHF18699.1]; NR800_02665 [XHF19443.1]
GT22 (1): NR800_23430 [XHF16196.1]
GT26 (1): NR800_27760 [XHF17007.1]
GT28 (1): NR800_18745 (MurG) [XHF15311.1]
GT30 (1): NR800_03100 [XHF19525.1]
GT35 (1): NR800_19915 [XHF15529.1]
GT51 (6): NR800_07685 (PbpC) [XHF20394.1]; NR800_20505 [XHF15644.1]; NR800_07395 (MtgA) [XHF20337.1]; NR800_24655 [XHF16429.1]; NR800_16540 (PbpC) [XHF22058.1]; NR800_01290 [XHF19187.1]
GT87 (1): NR800_26285 [XHF16738.1]
GT119 (2): NR800_15310 (RodA) [XHF22462.1]; NR800_18750 (FtsW) [XHF15312.1]
GT121 (1): NR800_13620 [XHF22441.1]
GTnc (1): NR800_37650 [XHF18881.1]
PL12 (1): NR800_15090 [XHF21789.1]
PL20 (1): NR800_08330 [XHF20515.1]
PLnc (2): NR800_13490 [XHF21495.1]; NR800_24880 [XHF16474.1]
CE2 (1): NR800_36795 [XHF18715.1]
CE9 (1): NR800_33760 (NagA) [XHF18126.1]
CE11 (1): NR800_02130 (LpxC) [XHF19348.1]
CEnc+CBM8 (1): NR800_07775 [XHF20412.1]
AA10+CBM73 (1): NR800_35485 [XHF18465.1]
CBM4+GH6 (1): NR800_21415 [XHF15817.1]
CBM8+GH18 (3): NR800_16875 [XHF22121.1]; NR800_20915 [XHF15722.1]; NR800_16870 [XHF22120.1]
CBM12+GH18 (2): NR800_21830 [XHF15896.1]; NR800_33755 [XHF18125.1]
CBM13 (3): NR800_22145 [XHF22508.1]; NR800_35210 [XHF18413.1]; NR800_32560 [XHF17898.1]
CBM13+GH19 (1): NR800_35025 [XHF18376.1]
CBM20 (1): NR800_25935 [XHF16671.1]
CBM32 (5): NR800_18545 [XHF15272.1]; NR800_14250 [XHF21635.1]; NR800_30510 [XHF17514.1]; NR800_01050 [XHF19142.1]; NR800_04800 [XHF19846.1]
CBM32+CBM32+GH3+CBM32 (1): NR800_08860 [XHF20619.1]
CBM44 (1): NR800_10905 [XHF21008.1]
CBM48+GH13 (5): NR800_30110 (GlgX) [XHF17438.1]; NR800_35605 (GlgX) [XHF18488.1]; NR800_29625 (PulA) [XHF17346.1]; NR800_23805 [XHF16268.1]; NR800_10370 (GlgB) [XHF20906.1]
CBM50 (7): NR800_30060 [XHF17428.1]; NR800_13035 [XHF21411.1]; NR800_13760 [XHF21546.1]; NR800_17055 [XHF22153.1]; NR800_29985 [XHF17413.1]; NR800_05820 [XHF20038.1]; NR800_06790 [XHF20223.1]
CBM50+CBM50+CBM50+GH19 (1): NR800_27325 [XHF16922.1]
CBM50+GHnc (1): NR800_29545 [XHF17332.1]
CBM56 (1): NR800_25040 [XHF16504.1]
CBM57 (1): NR800_01115 [XHF19155.1]
CBM63 (1): NR800_10930 [XHF21013.1]
CBM92+GH16 (1): NR800_36420 [XHF18644.1]
CBMnc (2): NR800_06835 [XHF22398.1]; NR800_03385 [XHF19573.1]
CBMnc+CBMnc (1): NR800_36885 [XHF18733.1]